1,4-dihydroxy-2-naphthoate biosynthesis in Candidatus Atelocyanobacterium thalassa isolate ALOHA

Class: Quinol/quinone metabolism. Proteins placed by automatic annotation (unreviewed entries).

Sub-pathway: 1,4-dihydroxy-2-naphthoate from chorismate
Step 2 of 7: 2-succinyl-5-enolpyruvyl-6-hydroxy-3-cyclohexene-1-carboxylic-acid synthase (EC 2.2.1.9). Genes: menD (UCYN_01300, D3EN33)
  isochorismate + 2-oxoglutarate + H(+) = 5-enolpyruvoyl-6-hydroxy-2-succinyl-cyclohex-3-ene-1-carboxylate + CO2 [RHEA:25593]
Step 6 of 7: 1,4-dihydroxy-2-naphthoyl-CoA synthase (EC 4.1.3.36). Genes: menB (UCYN_05740, D3EP98)
  2-succinylbenzoyl-CoA + H(+) = 1,4-dihydroxy-2-naphthoyl-CoA + H2O [RHEA:26562]
Step 7 of 7: 1,4-dihydroxy-2-naphthoyl-CoA hydrolase (EC 3.1.2.28). Genes: UCYN_07130 (D3EPK9)
  1,4-dihydroxy-2-naphthoyl-CoA + H2O = 1,4-dihydroxy-2-naphthoate + CoA + H(+) [RHEA:26309]
